Pathway: Arginine and proline metabolism - Kitasatospora purpeofusca
KEGG pathway kpur00330
Organism: Kitasatospora purpeofusca (Prokaryotes > Bacteria > Actinomycetota > Kitasatospora)
The steps and any description are KEGG's general ones. This genome's genes are matched to them by orthology.
Only part of this genome's gene assignments is listed here.
Class: Metabolism > Amino acid metabolism

[Reactions]
N4-Acetylaminobutanal => 4-Acetamidobutanoate. N4-Acetylaminobutanal + NAD+ + H2O <=> 4-Acetamidobutanoate + NADH + H+ (R05050, EC 1.2.1.3). Catalysed by aldehyde dehydrogenase (NAD+): ACFCLZ_10960, ACFCLZ_23565, ACFCLZ_31615.
L-Glutamate => L-Glutamyl 5-phosphate. ATP + L-Glutamate <=> ADP + L-Glutamyl 5-phosphate (R00239, EC 2.7.2.11). Catalysed by glutamate 5-kinase: proB (ACFCLZ_13325), proB (ACFCLZ_28535).
L-Arginine => L-Ornithine. L-Arginine + 2 H2O <=> L-Ornithine + CO2 + 2 Ammonia (R13308, EC 3.5.3.27). Catalysed by arginine dihydrolase: ddaH (ACFCLZ_04415), ddaH (ACFCLZ_07590), ddaH (ACFCLZ_34215).
4-Aminobutyraldehyde => 4-Aminobutanoate. 4-Aminobutyraldehyde + NADP+ + H2O <=> 4-Aminobutanoate + NADPH + H+ (R01986, EC 1.2.1.3). Catalysed by aldehyde dehydrogenase (NAD+): ACFCLZ_10960, ACFCLZ_23565, ACFCLZ_31615.
4-Aminobutyraldehyde => 4-Aminobutanoate. 4-Aminobutyraldehyde + NAD+ + H2O <=> 4-Aminobutanoate + NADH + H+ (R02549, EC 1.2.1.3). Catalysed by aldehyde dehydrogenase (NAD+): ACFCLZ_10960, ACFCLZ_23565, ACFCLZ_31615.
Peptide => L-Proline. Peptide + H2O <=> L-Proline + Peptide (R00135, EC 3.4.11.5). Catalysed by proline iminopeptidase: pip (ACFCLZ_01525), pip (ACFCLZ_03235).

[Modules complete in this genome]
Polyamine biosynthesis, arginine => ornithine => putrescine (M00134)
